Organism: Niveispirillum cyanobacteriorum. Proteins placed by automatic annotation (unreviewed entries).

Member: magnesium-protoporphyrin IX monomethyl ester (oxidative) cyclase (EC 1.14.13.81). Genes: acsF (C0V82_18105, A0A2K9NGS6)
  Mg-protoporphyrin IX 13-monomethyl ester + 3 NADPH + 3 O2 + 2 H(+) = 3,8-divinyl protochlorophyllide a + 3 NADP(+) + 5 H2O [RHEA:33235]
Member: 3,8-divinyl protochlorophyllide a 8-vinyl-reductase (NADPH) (EC 1.3.1.75). Genes: C0V82_19910 (A0A2K9NIH9)
  protochlorophyllide a + NADP(+) = 3,8-divinyl protochlorophyllide a + NADPH + H(+) [RHEA:48884]

Pathway: chlorophyll biosynthesis (porphyrin-containing compound metabolism) in Niveispirillum cyanobacteriorum.
